L-cysteine biosynthesis in Grosmannia clavigera kw1407

Class: Amino-acid biosynthesis. Proteins placed by automatic annotation (unreviewed entries).

Sub-pathway: L-cysteine from L-homocysteine and L-serine
Step 1 of 2: cystathionine beta-synthase (EC 4.2.1.22). Genes: CMQ_2881 (F0XHH8)
  L-homocysteine + L-serine = L,L-cystathionine + H2O [RHEA:10112]
